Fatty acid beta-oxidation in Archaeoglobus fulgidus DSM 4304

Class: Lipid metabolism. Proteins placed by automatic annotation (unreviewed entries).

Other members. Genes: AF_2273 (O28011), AF_1122 (O29143), AF_0285 (O29956), AF_0017 (O30218)
